Pathway: Tyrosine metabolism - Aquisalimonas sp. 2447
KEGG pathway nax00350
Organism: Aquisalimonas sp. 2447 (Prokaryotes > Bacteria > other Gammaproteobacteria > Aquisalimonas)
Derived from the reference map by orthology, which does not show that the pathway is active here.
Class: Metabolism > Amino acid metabolism

[Reactions]
* L-Tyrosine <=> 3-(4-Hydroxyphenyl)pyruvate. L-Tyrosine + 2-Oxoglutarate <=> 3-(4-Hydroxyphenyl)pyruvate + L-Glutamate (R00734, EC 2.6.1.1, 2.6.1.9). Catalysed by aspartate aminotransferase: HC341_03490, HC341_07095, HC341_07435; histidinol-phosphate aminotransferase: HC341_05000, HC341_14485.
* Tyramine => 4-Hydroxyphenylacetaldehyde. Tyramine + H2O + Oxygen <=> 4-Hydroxyphenylacetaldehyde + Ammonia + Hydrogen peroxide (R02382, EC 1.4.3.21, 1.4.3.4). Catalysed by monoamine oxidase: HC341_18465, HC341_04125; primary-amine oxidase: HC341_01910.
* L-Tyrosine <=> 4-Coumarate. L-Tyrosine <=> 4-Coumarate + Ammonia (R00737, EC 4.3.1.23). Catalysed by tyrosine ammonia-lyase: HC341_15830.
* Succinate semialdehyde => Succinate. Succinate semialdehyde + NAD+ + H2O <=> Succinate + NADH + H+ (R00713, EC 1.2.1.16). Catalysed by succinate-semialdehyde dehydrogenase / glutarate-semialdehyde dehydrogenase: HC341_17235, HC341_03480.
* Succinate semialdehyde => Succinate. Succinate semialdehyde + NADP+ + H2O <=> Succinate + NADPH + H+ (R00714, EC 1.2.1.16, 1.2.1.79). Catalysed by succinate-semialdehyde dehydrogenase / glutarate-semialdehyde dehydrogenase: HC341_17235, HC341_03480.
* Dopamine => 3,4-Dihydroxyphenylacetaldehyde. Dopamine + H2O + Oxygen <=> 3,4-Dihydroxyphenylacetaldehyde + Ammonia + Hydrogen peroxide (R04300, EC 1.4.3.21, 1.4.3.4). Catalysed by monoamine oxidase: HC341_18465, HC341_04125; primary-amine oxidase: HC341_01910.
* 3-Methoxytyramine => 3-Methoxy-4-hydroxyphenylacetaldehyde. 3-Methoxytyramine + H2O + Oxygen <=> 3-Methoxy-4-hydroxyphenylacetaldehyde + Hydrogen peroxide + Ammonia (R04890, EC 1.4.3.4). Catalysed by monoamine oxidase: HC341_18465, HC341_04125.
* L-Noradrenaline => 3,4-Dihydroxymandelaldehyde. L-Noradrenaline + H2O + Oxygen <=> 3,4-Dihydroxymandelaldehyde + Ammonia + Hydrogen peroxide (R02532, EC 1.4.3.4). Catalysed by monoamine oxidase: HC341_18465, HC341_04125.
* L-Normetanephrine => 3-Methoxy-4-hydroxyphenylglycolaldehyde. L-Normetanephrine + H2O + Oxygen <=> 3-Methoxy-4-hydroxyphenylglycolaldehyde + Ammonia + Hydrogen peroxide (R04893, EC 1.4.3.4). Catalysed by monoamine oxidase: HC341_18465, HC341_04125.
* L-Adrenaline => 3,4-Dihydroxymandelaldehyde. L-Adrenaline + H2O + Oxygen <=> 3,4-Dihydroxymandelaldehyde + Methylamine + Hydrogen peroxide (R02919, EC 1.4.3.4). Catalysed by monoamine oxidase: HC341_18465, HC341_04125.
* L-Metanephrine => 3-Methoxy-4-hydroxyphenylglycolaldehyde. L-Metanephrine + H2O + Oxygen <=> 3-Methoxy-4-hydroxyphenylglycolaldehyde + Hydrogen peroxide + Methylamine (R04894, EC 1.4.3.4). Catalysed by monoamine oxidase: HC341_18465, HC341_04125.
* 3,4-Dihydroxyphenylethyleneglycol <=> 3,4-Dihydroxymandelaldehyde. 3,4-Dihydroxyphenylethyleneglycol + NAD+ <=> 3,4-Dihydroxymandelaldehyde + NADH + H+ (R04880, EC 1.1.1.1). Catalysed by S-(hydroxymethyl)glutathione dehydrogenase / alcohol dehydrogenase: HC341_18260.
